Lipopolysaccharide biosynthesis in Roseovarius litoreus

Class: Bacterial outer membrane biogenesis. Proteins placed by automatic annotation (unreviewed entries).

Member: 3-deoxy-8-phosphooctulonate synthase (EC 2.5.1.55). Genes: kdsA (SAMN05443432_101356, A0A1M7A9M5)
  D-arabinose 5-phosphate + phosphoenolpyruvate + H2O = 3-deoxy-alpha-D-manno-2-octulosonate-8-phosphate + phosphate [RHEA:14053]
